Organism: Gordonia namibiensis NBRC 108229. Proteins placed by automatic annotation (unreviewed entries).

Sub-pathway: dUMP from dCTP
Step 1 of 1: dCTP deaminase (dUMP-forming) (EC 3.5.4.30). Genes: dcd (GONAM_60_00460, K6WTM0)
  dCTP + 2 H2O = dUMP + NH4(+) + diphosphate [RHEA:19205]

Pathway: dUMP biosynthesis (pyrimidine metabolism) in Gordonia namibiensis NBRC 108229.
